# Arginine and proline metabolism - Mycolicibacterium senegalense
KEGG pathway msen00330
Organism: Mycolicibacterium senegalense (Prokaryotes > Bacteria > Actinomycetota > Mycolicibacterium)
Projected from a reference pathway through KEGG orthologs, so not all of it need apply to this organism.
Class: Metabolism > Amino acid metabolism

Proline metabolism (module M00972, complete in this genome)
Step 1: L-Ornithine <=> L-Glutamate 5-semialdehyde. L-Ornithine + 2-Oxoglutarate <=> L-Glutamate 5-semialdehyde + L-Glutamate (R00667, EC 2.6.1.13). Catalysed by ornithine--oxo-acid transaminase: rocD (K3U95_06165).
Step 2: L-Glutamate 5-semialdehyde <=> (S)-1-Pyrroline-5-carboxylate. L-Glutamate 5-semialdehyde <=> (S)-1-Pyrroline-5-carboxylate + H2O (R03314). Non-enzymatic.
Step 3: (S)-1-Pyrroline-5-carboxylate <=> L-Proline. L-Proline + NAD+ <=> (S)-1-Pyrroline-5-carboxylate + NADH + H+ (R01248, EC 1.5.1.2). Catalysed by pyrroline-5-carboxylate reductase: proC (K3U95_04780). Alternatively: L-Proline + NADP+ <=> (S)-1-Pyrroline-5-carboxylate + NADPH + H+ (R01251, EC 1.5.1.2). Catalysed by pyrroline-5-carboxylate reductase: proC.
Step 4: L-Proline => (S)-1-Pyrroline-5-carboxylate. L-Proline + Quinone <=> (S)-1-Pyrroline-5-carboxylate + Hydroquinone (R01253, EC 1.5.5.2). Catalysed by proline dehydrogenase: K3U95_21290.

Proline biosynthesis, glutamate => proline (module M00015, complete in this genome)
Step 1: L-Glutamate => L-Glutamyl 5-phosphate. ATP + L-Glutamate <=> ADP + L-Glutamyl 5-phosphate (R00239, EC 2.7.2.11). Catalysed by glutamate 5-kinase: proB (K3U95_10340).
Step 2: L-Glutamyl 5-phosphate => L-Glutamate 5-semialdehyde. L-Glutamate 5-semialdehyde + Orthophosphate + NADP+ <=> L-Glutamyl 5-phosphate + NADPH + H+ (R03313, EC 1.2.1.41). Catalysed by glutamate-5-semialdehyde dehydrogenase: K3U95_10375.
Step 3: L-Glutamate 5-semialdehyde <=> (S)-1-Pyrroline-5-carboxylate. L-Glutamate 5-semialdehyde <=> (S)-1-Pyrroline-5-carboxylate + H2O (R03314). Non-enzymatic.
Step 4: (S)-1-Pyrroline-5-carboxylate <=> L-Proline. Reaction R01251 (proC), as in step 3 of module M00972.

GABA biosynthesis, eukaryotes, putrescine => GABA (module M00135, partly present)
Step 1: Putrescine => N-Acetylputrescine. Reaction R01156. No gene is listed for this step.
Step 2: N-Acetylputrescine => N4-Acetylaminobutanal. N-Acetylputrescine + H2O + Oxygen <=> N4-Acetylaminobutanal + Ammonia + Hydrogen peroxide (R04025, EC 1.4.3.4). Catalysed by monoamine oxidase: K3U95_13005, K3U95_14325, K3U95_19890.
Step 3: N4-Acetylaminobutanal => 4-Acetamidobutanoate. N4-Acetylaminobutanal + NAD+ + H2O <=> 4-Acetamidobutanoate + NADH + H+ (R05050, EC 1.2.1.3). Catalysed by aldehyde dehydrogenase (NAD+): K3U95_09405, K3U95_09455, K3U95_11000, K3U95_11480, K3U95_17805, K3U95_19065, K3U95_24715, K3U95_01350, K3U95_01425.
Step 4: 4-Acetamidobutanoate => 4-Aminobutanoate. Reaction R01987. No gene is listed for this step.

Further reactions
* L-Arginine => Agmatine. L-Arginine <=> Agmatine + CO2 (R00566, EC 4.1.1.19). Catalysed by arginine decarboxylase: K3U95_01180.
* L-Glutamate 5-semialdehyde => L-Glutamate. L-Glutamate 5-semialdehyde + NADP+ + H2O <=> L-Glutamate + NADPH + H+ (R13148, EC 1.2.1.88). Catalysed by 1-pyrroline-5-carboxylate dehydrogenase: pruA (K3U95_21295).
* L-Arginine => L-Ornithine. L-Arginine + 2 H2O <=> L-Ornithine + CO2 + 2 Ammonia (R13308, EC 3.5.3.27). Catalysed by arginine dihydrolase: K3U95_06170.
* 4-Guanidinobutanamide => 4-Guanidinobutanoate. 4-Guanidinobutanamide + H2O <=> 4-Guanidinobutanoate + Ammonia (R03180, EC 3.5.1.4). Catalysed by amidase: K3U95_13485, K3U95_16525, K3U95_17900, K3U95_01895, K3U95_06630.
* Agmatine => N-Carbamoylputrescine. Agmatine + H2O <=> N-Carbamoylputrescine + Ammonia (R01416, EC 3.5.3.12). Catalysed by agmatine deiminase: K3U95_15045.
* N-Carbamoylputrescine => Putrescine. N-Carbamoylputrescine + H2O <=> Putrescine + CO2 + Ammonia (R01152, EC 3.5.1.53). Catalysed by N-carbamoylputrescine amidase: K3U95_11190, K3U95_15050.
* 4-Aminobutyraldehyde => 4-Aminobutanoate. 4-Aminobutyraldehyde + NADP+ + H2O <=> 4-Aminobutanoate + NADPH + H+ (R01986, EC 1.2.1.3). Catalysed by aldehyde dehydrogenase (NAD+): K3U95_09405, K3U95_09455, K3U95_11000, K3U95_11480, K3U95_17805, K3U95_19065, K3U95_24715, K3U95_01350, K3U95_01425.
* 4-Aminobutyraldehyde => 4-Aminobutanoate. 4-Aminobutyraldehyde + NAD+ + H2O <=> 4-Aminobutanoate + NADH + H+ (R02549, EC 1.2.1.3). Catalysed by aldehyde dehydrogenase (NAD+): K3U95_09405, K3U95_09455, K3U95_11000, K3U95_11480, K3U95_17805, K3U95_19065, K3U95_24715, K3U95_01350, K3U95_01425.
* Creatinine => N-Methylhydantoin. Creatinine + H2O <=> N-Methylhydantoin + Ammonia (R02922, EC 3.5.4.21). Catalysed by cytosine/creatinine deaminase: K3U95_10125.
* L-Glutamate 5-semialdehyde => L-Glutamate. L-Glutamate 5-semialdehyde + NAD+ + H2O <=> L-Glutamate + NADH + H+ (R00245, EC 1.2.1.88). Catalysed by 1-pyrroline-5-carboxylate dehydrogenase: pruA.
* (S)-1-Pyrroline-5-carboxylate => L-Glutamate. (S)-1-Pyrroline-5-carboxylate + NAD+ + 2 H2O <=> L-Glutamate + NADH + H+ (R00707, EC 1.2.1.88). Catalysed by 1-pyrroline-5-carboxylate dehydrogenase: pruA.
* L-1-Pyrroline-3-hydroxy-5-carboxylate => Hydroxyproline. Hydroxyproline + NAD+ <=> L-1-Pyrroline-3-hydroxy-5-carboxylate + NADH + H+ (R03291, EC 1.5.1.2). Catalysed by pyrroline-5-carboxylate reductase: proC.
* L-1-Pyrroline-3-hydroxy-5-carboxylate => Hydroxyproline. Hydroxyproline + NADP+ <=> L-1-Pyrroline-3-hydroxy-5-carboxylate + NADPH + H+ (R03293, EC 1.5.1.2). Catalysed by pyrroline-5-carboxylate reductase: proC.
* L-4-Hydroxyglutamate semialdehyde => L-erythro-4-Hydroxyglutamate. L-erythro-4-Hydroxyglutamate + NADH + H+ <=> L-4-Hydroxyglutamate semialdehyde + NAD+ + H2O (R05051, EC 1.2.1.88). Catalysed by 1-pyrroline-5-carboxylate dehydrogenase: pruA.
* L-1-Pyrroline-3-hydroxy-5-carboxylate => L-erythro-4-Hydroxyglutamate. L-1-Pyrroline-3-hydroxy-5-carboxylate + NAD+ + 2 H2O <=> L-erythro-4-Hydroxyglutamate + NADH + H+ (R04444, EC 1.2.1.88). Catalysed by 1-pyrroline-5-carboxylate dehydrogenase: pruA.
* L-1-Pyrroline-3-hydroxy-5-carboxylate => L-erythro-4-Hydroxyglutamate. L-1-Pyrroline-3-hydroxy-5-carboxylate + NADP+ + 2 H2O <=> L-erythro-4-Hydroxyglutamate + NADPH + H+ (R04445, EC 1.2.1.88). Catalysed by 1-pyrroline-5-carboxylate dehydrogenase: pruA.

Modules complete in this genome
* Proline biosynthesis, glutamate => proline (M00015)
* Proline degradation, proline => glutamate (M00970)
* Proline metabolism (M00972)
